One subsystem of AGORA2 Bifidobacterium animalis ERR2221337, a genome-scale metabolic model of Bifidobacterium animalis ERR2221337, version 2.01: 127 reactions and 101 genes.

reaction | equation | compartment | EC | gene rule | PMID
Demand for ATP, Cytosolic | ATP + H2O => ADP + H+ + phosphate | cytosol | - | - | -
DNA replication | => DNA replication | cytosol | - | unknown gene and ERR2221337.contigs.RAST.CDS.1583 and ERR2221337.contigs.RAST.CDS.1080 and ERR2221337.contigs.RAST.CDS.260 and unknown genes and ERR2221337.contigs.RAST.CDS.1230 and ERR2221337.contigs.RAST.CDS.608 and ERR2221337.contigs.RAST.CDS.256 and ERR2221337.contigs.RAST.CDS.619 and ERR2221337.contigs.RAST.CDS.1073 and ERR2221337.contigs.RAST.CDS.1470 and unknown genes and ERR2221337.contigs.RAST.CDS.1535 and unknown genes and ERR2221337.contigs.RAST.CDS.606 and ERR2221337.contigs.RAST.CDS.257 and unknown gene and (ERR2221337.contigs.RAST.CDS.456 or ERR2221337.contigs.RAST.CDS.404) and (ERR2221337.contigs.RAST.CDS.200 or ERR2221337.contigs.RAST.CDS.1637) and ERR2221337.contigs.RAST.CDS.261 | -
Protein biosynthesis | => Protein biosynthesis | cytosol | - | ERR2221337.contigs.RAST.CDS.1551 and ERR2221337.contigs.RAST.CDS.794 and ERR2221337.contigs.RAST.CDS.889 and ERR2221337.contigs.RAST.CDS.932 and ERR2221337.contigs.RAST.CDS.944 and ERR2221337.contigs.RAST.CDS.911 and ERR2221337.contigs.RAST.CDS.1347 and ERR2221337.contigs.RAST.CDS.960 and ERR2221337.contigs.RAST.CDS.255 and ERR2221337.contigs.RAST.CDS.900 and ERR2221337.contigs.RAST.CDS.813 and ERR2221337.contigs.RAST.CDS.942 and ERR2221337.contigs.RAST.CDS.166 and ERR2221337.contigs.RAST.CDS.923 and ERR2221337.contigs.RAST.CDS.943 and ERR2221337.contigs.RAST.CDS.937 and ERR2221337.contigs.RAST.CDS.1499 and ERR2221337.contigs.RAST.CDS.198 and (ERR2221337.contigs.RAST.CDS.1649 or ERR2221337.contigs.RAST.CDS.26 or ERR2221337.contigs.RAST.CDS.12 or ERR2221337.contigs.RAST.CDS.1043) and ERR2221337.contigs.RAST.CDS.467 and ERR2221337.contigs.RAST.CDS.201 and ERR2221337.contigs.RAST.CDS.1416 and ERR2221337.contigs.RAST.CDS.936 and unknown gene and ERR2221337.contigs.RAST.CDS.838 and ERR2221337.contigs.RAST.CDS.929 and ERR2221337.contigs.RAST.CDS.1399 and unknown gene and ERR2221337.contigs.RAST.CDS.175 and ERR2221337.contigs.RAST.CDS.934 and ERR2221337.contigs.RAST.CDS.1236 and ERR2221337.contigs.RAST.CDS.83 and ERR2221337.contigs.RAST.CDS.1552 and ERR2221337.contigs.RAST.CDS.928 and ERR2221337.contigs.RAST.CDS.1451 and ERR2221337.contigs.RAST.CDS.1534 and ERR2221337.contigs.RAST.CDS.176 and ERR2221337.contigs.RAST.CDS.1231 and ERR2221337.contigs.RAST.CDS.333 and ERR2221337.contigs.RAST.CDS.919 and ERR2221337.contigs.RAST.CDS.918 and ERR2221337.contigs.RAST.CDS.802 and ERR2221337.contigs.RAST.CDS.935 and ERR2221337.contigs.RAST.CDS.121 and unknown gene and ERR2221337.contigs.RAST.CDS.927 and ERR2221337.contigs.RAST.CDS.807 and ERR2221337.contigs.RAST.CDS.846 and unknown gene and ERR2221337.contigs.RAST.CDS.921 and ERR2221337.contigs.RAST.CDS.930 and ERR2221337.contigs.RAST.CDS.920 and ERR2221337.contigs.RAST.CDS.925 and ERR2221337.contigs.RAST.CDS.1031 and ERR2221337.contigs.RAST.CDS.1438 and ERR2221337.contigs.RAST.CDS.1280 and ERR2221337.contigs.RAST.CDS.931 and ERR2221337.contigs.RAST.CDS.199 and ERR2221337.contigs.RAST.CDS.174 and ERR2221337.contigs.RAST.CDS.837 and ERR2221337.contigs.RAST.CDS.1498 and ERR2221337.contigs.RAST.CDS.769 and ERR2221337.contigs.RAST.CDS.828 and ERR2221337.contigs.RAST.CDS.1450 and ERR2221337.contigs.RAST.CDS.924 and ERR2221337.contigs.RAST.CDS.770 and ERR2221337.contigs.RAST.CDS.922 and ERR2221337.contigs.RAST.CDS.946 and ERR2221337.contigs.RAST.CDS.912 and ERR2221337.contigs.RAST.CDS.332 and ERR2221337.contigs.RAST.CDS.859 and ERR2221337.contigs.RAST.CDS.888 and ERR2221337.contigs.RAST.CDS.938 and ERR2221337.contigs.RAST.CDS.933 and ERR2221337.contigs.RAST.CDS.926 and unknown gene and ERR2221337.contigs.RAST.CDS.973 | -
RNA transcription | => RNA transcription | cytosol | - | ERR2221337.contigs.RAST.CDS.521 and unknown gene and ERR2221337.contigs.RAST.CDS.949 and unknown genes and ERR2221337.contigs.RAST.CDS.945 and ERR2221337.contigs.RAST.CDS.1072 and ERR2221337.contigs.RAST.CDS.812 and ERR2221337.contigs.RAST.CDS.520 and unknown gene and ERR2221337.contigs.RAST.CDS.254 and ERR2221337.contigs.RAST.CDS.242 and ERR2221337.contigs.RAST.CDS.799 | -
Boundary reactions, cytosol, leaves the system: 5-deoxyribose; glycolaldehyde.
Boundary reactions, cytosol, both ways: 4,5-dihydroxy-2,3-pentanedione; Produced biomass; Peptidoglycan polymer (n-1 subunits).
Boundary reactions, extracellular space, both ways: meso-2,6-Diaminoheptanedioate; 4-Aminobenzoate; 5-Methyltetrahydrofolate; chenodeoxycholate; lithocholate; taurolithocholate; L-cysteate(1-); Glycodeoxycholic Acid; Acetate; Acetaldehyde; L-alanyl-L-aspartate; L-alanyl-L-glutamine; L-alanyl-L-glutamate; L-alanylglycine; L-alanyl-L-histidine; L-alanyl-L-leucine; L-alanyl-L-threonine; L-arabinose; Arabinotriose; L-arginine; L-asparagine; Biotin; butanesulfonate; calcium(2+); Cadmium; L-cysteinylglycine; Cholate; Chloride; Carbon dioxide; Co2+; Cu2+; deoxycholic acid; Dextrin; glycochenodeoxycholate; ethanesulfonate; Ethanol; Fe2+; Fe3+; Folate; Formate; Fumarate; D-Galactosamine; glycocholate; D-glucose; Glycine; Glycyl-L-asparagine; Glycyl-L-aspartate; Glycerol; Gly-Cys; Glycyl-L-glutamine; Glycyl-L-glutamate; Glycylleucine; Glycyl-L-methionine; Glycylphenylalanine; Glycylproline; Glycyl-L-tyrosine; proton; Water; hexanesulfonate; Hg2+; L-histidine; Hypoxanthine; L-isoleucine; Isethionic acid; potassium; L-lactate; Lactose; L-leucine; Maltose; Maltohexaose; maltotriose; mannotriose (beta-1,4); Melibiose; D-Methionine; L-methionine; L-methionyl-L-alanine; L-methionine-R-sulfoxide; L-Methionine Sulfoxide; magnesium; Mn2+; 3-(n-Morpholino)Propanesulfonic Acid; Menaquinone 7; methanesulfonate; Sodium; Nicotinate; Ammonium; O2; octadecanoate (n-C18:0); Ornithine; Lead; L-phenylalanine; Protoheme; hydrogenphosphate; (R)-Pantothenate; Raffinose; D-ribose; Riboflavin; L-serine; Siroheme; sulfate; Spermidine; Stachyose; Succinate; Sucrose; sulfoacetate; Taurine; taurocholate; taurochenodeoxycholate; Taurodeoxycholic acid; 5,6,7,8-Tetrahydrofolate; Thiamin; L-tryptophan; L-tyrosine; Urea; L-valine; Xanthine; aldehydo-D-xylose; Zinc.

Genes: ERR2221337.contigs.RAST.CDS.1583, ERR2221337.contigs.RAST.CDS.1080, ERR2221337.contigs.RAST.CDS.260, ERR2221337.contigs.RAST.CDS.1230, ERR2221337.contigs.RAST.CDS.608, ERR2221337.contigs.RAST.CDS.256, ERR2221337.contigs.RAST.CDS.619, ERR2221337.contigs.RAST.CDS.1073, ERR2221337.contigs.RAST.CDS.1470, ERR2221337.contigs.RAST.CDS.1535, ERR2221337.contigs.RAST.CDS.606, ERR2221337.contigs.RAST.CDS.257, ERR2221337.contigs.RAST.CDS.456, ERR2221337.contigs.RAST.CDS.404, ERR2221337.contigs.RAST.CDS.200, ERR2221337.contigs.RAST.CDS.1637, ERR2221337.contigs.RAST.CDS.261, ERR2221337.contigs.RAST.CDS.1551, ERR2221337.contigs.RAST.CDS.794, ERR2221337.contigs.RAST.CDS.889, ERR2221337.contigs.RAST.CDS.932, ERR2221337.contigs.RAST.CDS.944, ERR2221337.contigs.RAST.CDS.911, ERR2221337.contigs.RAST.CDS.1347, ERR2221337.contigs.RAST.CDS.960, ERR2221337.contigs.RAST.CDS.255, ERR2221337.contigs.RAST.CDS.900, ERR2221337.contigs.RAST.CDS.813, ERR2221337.contigs.RAST.CDS.942, ERR2221337.contigs.RAST.CDS.166, ERR2221337.contigs.RAST.CDS.923, ERR2221337.contigs.RAST.CDS.943, ERR2221337.contigs.RAST.CDS.937, ERR2221337.contigs.RAST.CDS.1499, ERR2221337.contigs.RAST.CDS.198, ERR2221337.contigs.RAST.CDS.1649, ERR2221337.contigs.RAST.CDS.26, ERR2221337.contigs.RAST.CDS.12, ERR2221337.contigs.RAST.CDS.1043, ERR2221337.contigs.RAST.CDS.467, ERR2221337.contigs.RAST.CDS.201, ERR2221337.contigs.RAST.CDS.1416, ERR2221337.contigs.RAST.CDS.936, ERR2221337.contigs.RAST.CDS.838, ERR2221337.contigs.RAST.CDS.929, ERR2221337.contigs.RAST.CDS.1399, ERR2221337.contigs.RAST.CDS.175, ERR2221337.contigs.RAST.CDS.934, ERR2221337.contigs.RAST.CDS.1236, ERR2221337.contigs.RAST.CDS.83, ERR2221337.contigs.RAST.CDS.1552, ERR2221337.contigs.RAST.CDS.928, ERR2221337.contigs.RAST.CDS.1451, ERR2221337.contigs.RAST.CDS.1534, ERR2221337.contigs.RAST.CDS.176, ERR2221337.contigs.RAST.CDS.1231, ERR2221337.contigs.RAST.CDS.333, ERR2221337.contigs.RAST.CDS.919, ERR2221337.contigs.RAST.CDS.918, ERR2221337.contigs.RAST.CDS.802, ERR2221337.contigs.RAST.CDS.935, ERR2221337.contigs.RAST.CDS.121, ERR2221337.contigs.RAST.CDS.927, ERR2221337.contigs.RAST.CDS.807, ERR2221337.contigs.RAST.CDS.846, ERR2221337.contigs.RAST.CDS.921, ERR2221337.contigs.RAST.CDS.930, ERR2221337.contigs.RAST.CDS.920, ERR2221337.contigs.RAST.CDS.925, ERR2221337.contigs.RAST.CDS.1031, ERR2221337.contigs.RAST.CDS.1438, ERR2221337.contigs.RAST.CDS.1280, ERR2221337.contigs.RAST.CDS.931, ERR2221337.contigs.RAST.CDS.199, ERR2221337.contigs.RAST.CDS.174, ERR2221337.contigs.RAST.CDS.837, ERR2221337.contigs.RAST.CDS.1498, ERR2221337.contigs.RAST.CDS.769, ERR2221337.contigs.RAST.CDS.828, ERR2221337.contigs.RAST.CDS.1450, ERR2221337.contigs.RAST.CDS.924, ERR2221337.contigs.RAST.CDS.770, ERR2221337.contigs.RAST.CDS.922, ERR2221337.contigs.RAST.CDS.946, ERR2221337.contigs.RAST.CDS.912, ERR2221337.contigs.RAST.CDS.332, ERR2221337.contigs.RAST.CDS.859, ERR2221337.contigs.RAST.CDS.888, ERR2221337.contigs.RAST.CDS.938, ERR2221337.contigs.RAST.CDS.933, ERR2221337.contigs.RAST.CDS.926, ERR2221337.contigs.RAST.CDS.973, ERR2221337.contigs.RAST.CDS.521, ERR2221337.contigs.RAST.CDS.949, ERR2221337.contigs.RAST.CDS.945, ERR2221337.contigs.RAST.CDS.1072, ERR2221337.contigs.RAST.CDS.812, ERR2221337.contigs.RAST.CDS.520, ERR2221337.contigs.RAST.CDS.254, ERR2221337.contigs.RAST.CDS.242, ERR2221337.contigs.RAST.CDS.799

Subsystem: Exchange/demand reaction